Lipoprotein biosynthesis (diacylglyceryl transfer) in Cryobacterium glaciale

Class: Protein modification. Proteins placed by automatic annotation (unreviewed entries).

Member: phosphatidylglycerol--prolipoprotein diacylglyceryl transferase (EC 2.5.1.145). Genes: lgt (E3O06_16150, A0A4R8UQR1), lgt (E3O06_01735, A0A4R8V1M7), lgt (E3O06_02690, A0A4R8V4Z7)
  L-cysteinyl-[prolipoprotein] + a 1,2-diacyl-sn-glycero-3-phospho-(1'-sn-glycerol) = an S-1,2-diacyl-sn-glyceryl-L-cysteinyl-[prolipoprotein] + sn-glycerol 1-phosphate + H(+) [RHEA:56712]
